# Scf00189.g11960 targets

Organism: Utricularia gibba
Source: PlantRegMap
Method: promoter scan with the factor's binding motif, no further support

Genes with the motif in their promoter (462):
Scf00235.g13416, Scf00644.g20403, Scf00806.g21923, Scf00856.g22288, Scf00425.g17451, Scf02859.g26041, Scf00604.g20001, Scf00007.g1214, Scf00433.g17590, Scf00045.g5066, Scf03658.g26267, Scf03036.g26097, Scf00566.g19539, Scf00234.g13399, ctg35782.g27965, Scf00008.g1388, Scf00047.g5247, Scf00041.g4758, Scf00161.g11073, Scf00331.g15637, Scf01114.g23780, Scf00107.g8790, Scf00319.g15377, ctg50288.g28292, Scf00018.g2559,
Scf00038.g4459, Scf00495.g18608, Scf00512.g18848, Scf00094.g8123, Scf00047.g5228, Scf01946.g25511, ctg34314.g27916, Scf00251.g13803, Scf00087.g7736, Scf00017.g2467, Scf00101.g8488, Scf00021.g2902, Scf00445.g17810, Scf00009.g1489, Scf00543.g19259, Scf00865.g22343, Scf01094.g23686, Scf00084.g7632, Scf00191.g12017, Scf00001.g245, Scf00295.g14898, Scf01454.g24848, Scf00663.g20615, Scf02221.g25721, Scf00059.g6136,
Scf00232.g13335, Scf00225.g13132, Scf00208.g12610, Scf00011.g1816, ctg15085.g27054, Scf00606.g20019, Scf00156.g10879, Scf00034.g4127, Scf00313.g15271, Scf00204.g12470, Scf00039.g4611, Scf00051.g5561, Scf00359.g16227, Scf00169.g11393, Scf00180.g11681, Scf00008.g1349, Scf00133.g10011, Scf00045.g5065, ctg24523.g27564, Scf00158.g10942, Scf00297.g14940, Scf00100.g8473, Scf00110.g8957, ctg15085.g27055, Scf00314.g15286,
Scf00191.g12022, Scf00338.g15783, Scf00074.g6999, Scf00005.g951, Scf00343.g15896, Scf00994.g23165, Scf00956.g22950, Scf00137.g10169, Scf00777.g21665, ctg18787.g27296, Scf00042.g4839, Scf00037.g4437, Scf00018.g2580, Scf00482.g18371, Scf00184.g11782, Scf00747.g21382, Scf01462.g24870, Scf00062.g6288, Scf00961.g22986, Scf00035.g4193, Scf00078.g7255, Scf01175.g24051, Scf00721.g21138, Scf00207.g12594, Scf00236.g13450,
Scf00123.g9606, Scf00093.g8057, Scf00207.g12559, Scf00245.g13667, Scf00068.g6660, Scf00005.g998, Scf00904.g22623, Scf00042.g4813, Scf01102.g23726, Scf00023.g3103, Scf00003.g663, Scf01411.g24743, Scf01464.g24875, Scf00956.g22951, Scf01026.g23336, ctg15220.g27059, Scf00020.g2781, Scf00015.g2220, Scf00018.g2584, ctg34460.g27922, Scf00016.g2390, Scf00775.g21646, Scf00094.g8163, Scf00478.g18311, Scf00382.g16676,
Scf00230.g13265, Scf00113.g9103, Scf00717.g21094, Scf03018.g26088, ctg52580.g28331, Scf00028.g3626, Scf00017.g2510, Scf01120.g23803, ctg10654.g26655, Scf00934.g22801, Scf01458.g24852, Scf00042.g4814, Scf00382.g16663, Scf00007.g1253, Scf00012.g1842, Scf01323.g24512, Scf00108.g8857, Scf00265.g14141, Scf00216.g12866, Scf00010.g1588, Scf00772.g21623, Scf00299.g14979, Scf01212.g24187, Scf00594.g19882, Scf00210.g12672,
Scf00074.g7004, Scf00433.g17593, Scf00500.g18672, ctg10601.g26647, Scf00386.g16735, Scf00005.g1040, Scf04111.g26369, Scf00001.g256, Scf00044.g4982, Scf00386.g16737, Scf00410.g17181, Scf00148.g10554, ctg13554.g26933, Scf00029.g3718, Scf00017.g2466, Scf01600.g25111, Scf00014.g2109, Scf00343.g15891, Scf00314.g15288, Scf00520.g18964, Scf00280.g14527, Scf00140.g10296, Scf01202.g24145, Scf00048.g5324, Scf04111.g26368,
Scf00549.g19339, Scf01464.g24876, Scf00169.g11376, Scf00067.g6634, Scf00007.g1325, Scf00005.g969, ctg17883.g27235, Scf00340.g15817, Scf00954.g22932, Scf00433.g17594, Scf00039.g4587, Scf00073.g6955, Scf00019.g2652, Scf04339.g26432, Scf00125.g9689, Scf01397.g24706, Scf00110.g8956, Scf00293.g14836, Scf00027.g3486, ctg20928.g27415, Scf04667.g26523, Scf00246.g13700, Scf00108.g8856, Scf00134.g10084, Scf00084.g7633,
Scf00663.g20614, Scf00007.g1224, Scf00076.g7134, Scf00142.g10350, Scf00031.g3927, Scf00013.g1988, Scf00101.g8489, Scf00357.g16183, Scf00725.g21180, Scf00103.g8626, Scf00038.g4519, Scf00303.g15075, Scf00021.g2901, Scf01165.g24014, ctg12030.g26793, Scf00089.g7860, Scf00663.g20613, Scf00014.g2069, Scf00591.g19854, Scf00167.g11302, Scf00495.g18607, Scf00066.g6531, Scf02022.g25575, Scf00001.g212, Scf00167.g11303,
Scf00001.g250, ctg57991.g28426, Scf00618.g20130, Scf00295.g14899, Scf00013.g2043, Scf00211.g12692, Scf00081.g7393, Scf00012.g1843, Scf01210.g24180, Scf00726.g21187, Scf03208.g26164, Scf00079.g7277, Scf00204.g12474, Scf00099.g8408, ctg25177.g27602, Scf00002.g484, Scf00117.g9307, Scf00014.g2124, Scf02383.g25820, Scf00089.g7861, Scf00029.g3719, Scf01165.g24013, Scf00004.g756, Scf00184.g11775, Scf00006.g1090,
Scf00126.g9744, Scf04126.g26374, Scf01403.g24728, Scf00038.g4458, Scf00149.g10588, Scf00357.g16179, Scf00274.g14386, Scf00904.g22622, ctg34314.g27915, Scf00279.g14517, Scf00302.g15044, ctg20261.g27380, ctg10126.g26606, Scf00032.g3994, Scf00237.g13467, Scf01135.g23873, Scf00080.g7360, Scf00020.g2815, Scf00045.g5092, Scf00370.g16421, Scf02705.g25977, Scf00443.g17770, Scf00213.g12753, Scf00005.g970, Scf00015.g2158,
Scf00029.g3687, Scf00061.g6217, Scf00013.g2042, Scf00687.g20795, Scf00108.g8855, Scf00717.g21095, Scf02725.g25990, Scf00577.g19689, Scf00554.g19384, Scf00079.g7287, Scf00101.g8523, Scf00253.g13854, Scf00046.g5173, Scf00098.g8341, Scf00094.g8162, Scf00010.g1709, Scf00693.g20865, Scf00089.g7875, Scf00009.g1540, Scf00035.g4237, ctg17797.g27229, Scf00206.g12551, Scf00663.g20612, Scf00157.g10912, Scf01866.g25433,
Scf00054.g5734, Scf01185.g24082, ctg12166.g26808, Scf00022.g3062, Scf00005.g952, Scf00014.g2096, Scf03614.g26260, Scf00010.g1703, Scf00198.g12256, Scf00140.g10297, ctg15654.g27083, Scf00170.g11394, Scf00976.g23068, Scf00432.g17572, Scf00008.g1472, Scf01965.g25534, ctg26987.g27657, Scf00013.g2047, ctg38267.g28031, Scf00039.g4582, Scf00007.g1222, Scf04013.g26353, Scf01520.g24991, ctg15447.g27073, Scf00748.g21391,
Scf00771.g21608, Scf00045.g5094, Scf00190.g12000, Scf00606.g20018, ctg28484.g27715, Scf00482.g18390, ctg11702.g26764, Scf00109.g8902, Scf02303.g25771, Scf00039.g4555, Scf00630.g20255, Scf00023.g3117, Scf01340.g24561, Scf00816.g21987, Scf00473.g18247, Scf00926.g22767, Scf00001.g246, Scf00212.g12718, Scf04111.g26370, Scf00187.g11890, ctg17559.g27198, Scf00386.g16732, Scf00789.g21778, Scf00863.g22327, Scf00040.g4650,
Scf00008.g1352, Scf00107.g8808, Scf00001.g142, Scf00132.g9967, Scf00882.g22462, Scf00236.g13459, Scf00155.g10822, Scf00841.g22161, Scf00880.g22446, Scf00124.g9631, Scf02842.g26028, Scf00080.g7381, Scf00019.g2727, Scf00487.g18473, ctg43167.g28153, Scf00061.g6282, Scf00569.g19574, Scf00043.g4904, Scf00063.g6395, Scf00079.g7268, Scf00230.g13261, ctg17945.g27240, Scf00295.g14891, Scf00040.g4676, Scf00095.g8205,
Scf00996.g23173, Scf00003.g715, Scf00967.g23018, Scf00087.g7751, ctg15447.g27074, Scf00009.g1545, ctg13755.g26950, ctg15085.g27056, Scf00191.g12021, Scf00001.g238, ctg12167.g26809, Scf00031.g3923, Scf00131.g9943, Scf00484.g18414, Scf00368.g16388, Scf01340.g24565, Scf00105.g8711, ctg12932.g26880, Scf00237.g13480, Scf00040.g4635, Scf00130.g9913, Scf00641.g20363, Scf00160.g11056, Scf00742.g21338, Scf00180.g11683,
Scf00368.g16389, Scf00246.g13691, ctg59665.g28444, Scf00880.g22451, Scf00297.g14951, Scf00485.g18432, Scf00706.g21000, Scf00015.g2186, Scf00331.g15631, Scf01414.g24751, Scf00432.g17569, Scf00341.g15848, Scf00048.g5293, Scf00253.g13855, Scf00301.g15017, Scf00046.g5174, Scf00123.g9607, Scf00934.g22804, Scf00035.g4236, ctg16568.g27142, Scf00036.g4289, Scf00681.g20757, Scf00178.g11637, Scf00002.g581, Scf00003.g664,
Scf00001.g69, ctg11702.g26763, Scf00196.g12187, Scf00021.g2973, Scf00043.g4903, Scf00230.g13266, Scf00022.g3009, Scf00361.g16265, Scf00080.g7380, Scf04366.g26441, Scf01027.g23341, Scf00055.g5863, Scf00216.g12877, ctg17797.g27228, Scf03021.g26089, Scf00027.g3485, Scf00554.g19385, Scf00984.g23116, Scf00508.g18788, Scf01264.g24349, Scf01323.g24513, Scf00061.g6284, Scf01761.g25315, Scf00490.g18543, Scf00268.g14224,
Scf00457.g18013, Scf01337.g24550, Scf00237.g13479, Scf00812.g21960, Scf01395.g24696, Scf00049.g5400, Scf00504.g18724, Scf00758.g21488, Scf00190.g12005, Scf01232.g24248, ctg15220.g27058, Scf01158.g23990
